A KEGG organism pathway
Organism: Numenius arquata (Eurasian curlew) (Eukaryotes > Animals > Birds > other Neoaves)
The steps and any description are KEGG's general ones. This genome's genes are matched to them by orthology.
Only part of this genome's gene assignments is listed here.

[Interactions and regulation (reference wiring, genes placed by orthology)]
- ATR phosphorylates FANCI.
- WDR48 inhibits FANCL.
- TELO2 activates ATR.
- The complex of FANCL + CENPX + FANCC + HES1/HES4 ubiquitinates FANCI and FANCD2.
- FANCD2 activates BRCA2.
- BRCA2 activates RAD51.
- The complex of RMI1 + RMI2 + TOP3A/TOP3B binds RPA1/RPA3.

[Genes]
- REV3L (141466839): DNA polymerase zeta [K02350; EC 2.7.7.7]
- TOP3A (141471881): DNA topoisomerase III [K03165; EC 5.6.2.1]
- TOP3B (141472451): DNA topoisomerase III [K03165; EC 5.6.2.1]
- POLK (141477030): DNA polymerase kappa [K03511; EC 2.7.7.7]
- RAD51 (141465630): DNA repair protein RAD51 [K04482]
- HES1 (141468381): hairy and enhancer of split 1 [K06054]
- HES4 (141473923): hairy and enhancer of split 1 [K06054]
- ATR (141468172): serine/threonine-protein kinase ATR [K06640; EC 2.7.11.1]
- RPA1 (141473417): replication factor A1 [K07466]
- MLH1 (141466366): DNA mismatch repair protein MLH1 [K08734]
- BRCA2 (141462963): breast cancer 2 susceptibility protein [K08775]
- FANCL (141466910): E3 ubiquitin-protein ligase FANCL [K10606; EC 2.3.2.27]
- RPA3 (141466701): replication factor A3 [K10740]
- ERCC4 (141471899): DNA excision repair protein ERCC-4 [K10848; EC 3.1.-.-]
- FANCC (141477337): fanconi anemia group C protein [K10890]
- FANCD2 (141467234): fanconi anemia group D2 protein [K10891]
- FANCI (141470508): fanconi anemia group I protein [K10895]
- RMI1 (141477539): RecQ-mediated genome instability protein 1 [K10990]
- TELO2 (141472015): telomere length regulation protein [K11137]
- CENPX (141472762): centromere protein X [K15360]
- WDR48 (141470725): WD repeat-containing protein 48 [K15361]
- RMI2 (141471957): RecQ-mediated genome instability protein 2 [K15365]
- POLN (141464780): DNA polymerase nu [K16618; EC 2.7.7.7]

This pathway is Fanconi anemia pathway - Numenius arquata (Eurasian curlew).
KEGG pathway narq03460
Class: Genetic Information Processing > Replication and repair
